MapMan bin: Vesicle trafficking > multi-pathway trafficking regulation > clathrin coated vesicle (CCV) machinery > clathrin triskelion structure > light chain
Species: Chenopodium quinoa
Database: MapMan bin assignment (MapMan store resource 546)
Identifier: 22.5.1.1.2
Parent bin: Vesicle trafficking > multi-pathway trafficking regulation > clathrin coated vesicle (CCV) machinery > clathrin triskelion structure

Genes assigned to this bin (4):
aur62012233-ra aur62022865-ra aur62016976-ra aur62014789-ra
